# Protein homeostasis > ubiquitin-proteasome system > ubiquitin-fold protein deconjugation > SUMO deconjugation > protease (OTS)

Organism: Oryza sativa Kitaake
Source: MapMan bin assignment (PLAZA 5.0)

Genes assigned to this bin (3):
- OsKitaake06g160100
- OsKitaake12g204900
- OsKitaake01g317700

Identifier: 19.2.3.2.3
Parent bin: Protein homeostasis > ubiquitin-proteasome system > ubiquitin-fold protein deconjugation > SUMO deconjugation
